# Vesicle trafficking > exocytic trafficking > Exocyst complex > component EXO84

Organism: Pisum sativum
Source: MapMan bin assignment (PLAZA 5.0)

Genes assigned to this bin (4):
- Psat6g061800
- Psat7g130800
- Psat0s2227g0120
- Psat7g263800

Identifier: 22.5.1.8
Parent bin: Vesicle trafficking > exocytic trafficking > Exocyst complex
